One subsystem of AGORA2 Acidaminococcus intestini RyC MR95, a genome-scale metabolic model of Acidaminococcus intestini RyC MR95, version 2.01: 24 reactions and 15 genes.

1. 4-amino-4-deoxychorismate synthase, EC 2.6.1.85
   chorismate + L-glutamine -> 4-amino-4-deoxychorismate + L-glutamate  (cytosol)
   Genes: 568816.4.2124_21.peg

2. dihydrofolate synthase, EC 6.3.2.12
   ATP + Dihydropteroate + L-glutamate -> ADP + 7,8-Dihydrofolate + H+ + phosphate  (cytosol)
   Genes: 568816.4.550_11_19.peg

3. Dihydrofolate Reductase, EC 1.5.1.3
   7,8-Dihydrofolate + H+ + NADPH <-> NADP+ + 5,6,7,8-Tetrahydrofolate  (cytosol)

4. TetrahydrofolateL-glutamate gamma-ligase (ADP-forming), EC 6.3.2.17
   ATP + L-glutamate + 5,6,7,8-Tetrahydrofolate -> ADP + H+ + phosphate + Tetrahydrofolyl-[Glu](2)  (cytosol)
   Genes: 568816.4.550_11_19.peg

5. Formate-Tetrahydrofolate Ligase, EC 6.3.2.17
   ATP + Formate + 5,6,7,8-Tetrahydrofolate -> 10-Formyltetrahydrofolate + ADP + phosphate  (cytosol)
   Genes: 568816.8.peg.280

6. Folylpolyglutamate Synthetase (10Fthf), EC 6.3.2.17
   10-Formyltetrahydrofolate + ATP + 4 L-glutamate -> 10-formyltetrahydrofolate-[Glu](5) + ADP + 3 H2O + H+ + phosphate  (cytosol)
   Genes: 568816.8.peg.559 and 568816.8.peg.559

7. Methenyltetrahydrofolate Cyclohydrolase, EC 3.5.4.9
   H2O + 5,10-Methenyltetrahydrofolate <-> 10-Formyltetrahydrofolate + H+  (cytosol)
   Genes: (568816.8.peg.211 and 568816.8.peg.211) or 568816.8.peg.280

8. Glutamate formiminotransferase (EC 2.1.2.5) @ Glutamate formyltransferase
   5-Formiminotetrahydrofolate + L-glutamate <-> N-Formimidoyl-L-glutamate + H+ + 5,6,7,8-Tetrahydrofolate  (cytosol)
   Genes: 568816.8.peg.279

9. alkaline phosphatase (Dihydroneopterin), EC 3.1.3.1
   7,8-dihydroneopterin 3-triphosphate(4-) + 3 H2O -> Dihydroneopterin + 2 H+ + 3 phosphate  (cytosol)
   Genes: 568816.8.peg.866

10. dihydroneopterin aldolase, EC 4.1.2.25
   Dihydroneopterin -> 2-Amino-4-hydroxy-6-hydroxymethyl-7,8-dihydropteridine + glycolaldehyde  (cytosol)
   Genes: 568816.4.1417_8.peg

11. dihydropteroate synthase, EC 2.5.1.15
   2-Amino-4-hydroxy-6-hydroxymethyl-7,8-dihydropteridine + 4-Aminobenzoate -> Dihydropteroate + H2O  (cytosol)
   Genes: 568816.8.peg.1442

12. 2-amino-4-hydroxy-6-hydroxymethyldihydropteridine diphosphokinase, EC 2.7.6.3
   2-Amino-4-hydroxy-6-hydroxymethyl-7,8-dihydropteridine + ATP -> 2-Amino-4-hydroxy-6-hydroxymethyl-7,8-dihydropteridine diphosphate + AMP + H+  (cytosol)
   Genes: 568816.4.1414.peg

13. dihydropteroate synthase, EC 2.5.1.15
   2-Amino-4-hydroxy-6-hydroxymethyl-7,8-dihydropteridine diphosphate + 4-Aminobenzoate -> Dihydropteroate + Diphosphate  (cytosol)
   Genes: 568816.4.1415.peg

14. Meso-diaminopimelate D-dehydrogenase, EC 1.4.1.16
   meso-2,6-Diaminoheptanedioate + H2O + NADP+ <-> H+ + L-2-Amino-6-oxopimelate + NADPH + Ammonium  (cytosol)
   Genes: 568816.4.1625.peg

15. Dihydroneopterin triphosphate pyrophosphatase, EC 3.6.1.-
   7,8-dihydroneopterin 3-triphosphate(4-) + H2O -> Dihydroneopterin monophosphate + H+ + Diphosphate  (cytosol)

16. Dihydroneopterin monophosphate dephosphorylase, EC 3.6.1.-
   Dihydroneopterin monophosphate + H2O -> Dihydroneopterin + phosphate  (cytosol)

17. formimidoyltransferase cyclodeaminase, EC 4.3.1.4
   5-Formiminotetrahydrofolate + 2 H+ -> 5,10-Methenyltetrahydrofolate + Ammonium  (cytosol)

18. Methylenetetrahydrofolate Dehydrogenase (NADP), EC 1.5.1.5
   5,10-Methylenetetrahydrofolate + NADP+ <-> 5,10-Methenyltetrahydrofolate + NADPH  (cytosol)
   Genes: 568816.8.peg.211 and 568816.8.peg.211

19. 5-Formethyltetrahydrofolate Cyclo-Ligase, EC 6.3.3.2
   5-formyltetrahydrofolate(2-) + ATP -> ADP + 5,10-Methenyltetrahydrofolate + phosphate  (cytosol)
   Genes: 568816.8.peg.755

20. methylenetetrahydrofolate reductase NADPH2, EC 1.5.1.20
   5-Methyltetrahydrofolate + NADP+ <-> 2 H+ + 5,10-Methylenetetrahydrofolate + NADPH  (cytosol)
   Genes: 568816.8.peg.2206

21. GTP 7, 8-8, 9-Dihydrolase, EC 3.5.4.16
   GTP + H2O -> Formamidopyrimidine nucleoside triphosphate  (cytosol)
   Genes: 568816.8.peg.1443

22. Formamidopyrimidine Nucleoside Triphosphate 7, 8-8, 9-Dihydrolase, EC 3.5.4.16
   Formamidopyrimidine nucleoside triphosphate + H2O -> 2,5-Diaminopyrimidine nucleoside triphosphate + Formate + H+  (cytosol)
   Genes: 568816.8.peg.1443

23. GTP 7, 8-8, 9-Dihydrolase, EC 3.5.4.16
   2,5-Diaminopyrimidine nucleoside triphosphate -> 2,5-Diamino-6-(5-triphosphoryl-3,4-trihydroxy-2-oxopentyl)- amino-4-oxopyrimidine  (cytosol)
   Genes: 568816.8.peg.1443

24. 2-Amino-4-Hydroxy-6- (Erythro-1, 2, 3-Trihydroxypropyl) Dihydropteridine Triphosphate 7, 8-8, 9-Dihydrolase, EC 3.5.4.16
   7,8-dihydroneopterin 3-triphosphate(4-) + H2O -> 2,5-Diamino-6-(5-triphosphoryl-3,4-trihydroxy-2-oxopentyl)- amino-4-oxopyrimidine  (cytosol)
   Genes: 568816.8.peg.1443

Subsystem: Folate metabolism